L-homocysteine biosynthesis in Metarhizium robertsii ARSEF 23

Class: Amino-acid biosynthesis. Proteins placed by automatic annotation (unreviewed entries).

Sub-pathway: L-homocysteine from S-adenosyl-L-homocysteine
Step 1 of 1: adenosylhomocysteinase (EC 3.13.2.1). Genes: MAA_03376 (E9ETM7)
  S-adenosyl-L-homocysteine + H2O = L-homocysteine + adenosine [RHEA:21708]
